Glutamate metabolism in Gluconacetobacter diazotrophicus PA1 5
Subsystem of EMBL GEMs Gluconacetobacter diazotrophicus PA1 5, a genome-scale metabolic model of Gluconacetobacter diazotrophicus PA1 5. It holds 3 reactions and 4 genes.
The model file names no subsystems; reactions are grouped by the subsystem or pathway that their identifiers have in BiGG, VMH, KEGG or MetaCyc, so a group may be only a fragment of its pathway.

reaction | equation | compartment | EC | gene rule | PMID
GLNS: Glutamine synthetase | ATP + L-Glutamate + Ammonium → ADP + L-Glutamine + H+ + Phosphate | cytosol | 6.3.1.2 | glnA [WP_012222986_1] | -
GLUN: Glutaminase | L-Glutamine + H2O → L-Glutamate + Ammonium | cytosol | 6.3.5.5 | GDIA_RS09560 [WP_012224294_1] | -
GLUSy: Glutamate synthase (NADPH) | 2-Oxoglutarate + L-Glutamine + H+ + NADPH → 2 L-Glutamate + NADP+ | cytosol | 1.4.1.13 | gltB [WP_012553065_1] and GDIA_RS01680 [WP_012553066_1] | -

Genes: glnA, GDIA_RS09560, gltB, GDIA_RS01680